Organism: Colius striatus. Proteins placed by automatic annotation (unreviewed entries).

Member: hyaluronan synthase (EC 2.4.1.212). Genes: N325_03196 (A0A091K4Z3)
  [hyaluronan](n) + UDP-N-acetyl-alpha-D-glucosamine = N-acetyl-beta-D-glucosaminyl-(1->4)-[hyaluronan](n) + UDP + H(+) [RHEA:20465]
  N-acetyl-beta-D-glucosaminyl-(1->4)-[hyaluronan](n) + UDP-alpha-D-glucuronate = [hyaluronan](n+1) + UDP + H(+) [RHEA:12528]

Pathway: hyaluronan biosynthesis (glycan biosynthesis) in Colius striatus.
